UMP biosynthesis I

Organism: Trifolium pratense
Source: RedcloverCyc enzyme list, placed on PMN pathways by enzyme name (computationally predicted pathway/genome database)

Reaction steps:
1. 2 ATP + L-glutamine + hydrogen carbonate + H2O => L-glutamate + carbamoyl phosphate + 2 ADP + phosphate + 2 H+ (EC 6.3.5.5; CARBPSYN-RXN)
   enzyme: carbamoyl phosphate synthetase, encoded by TP57577_TGAC_V2_GENE11612, TP57577_TGAC_V2_GENE18713, TP57577_TGAC_V2_GENE3506
2. L-aspartate + carbamoyl phosphate => H+ + N-carbamoyl-L-aspartate + phosphate (EC 2.1.3.2; ASPCARBTRANS-RXN)
   enzyme: aspartate carbamoyltransferase, encoded by TP57577_TGAC_V2_GENE1169, TP57577_TGAC_V2_GENE2908
3. H+ + N-carbamoyl-L-aspartate => (S)-dihydroorotate + H2O (EC 3.5.2.3; DIHYDROOROT-RXN)
   enzyme: dihydroorotase, encoded by TP57577_TGAC_V2_GENE7356, TP57577_TGAC_V2_GENE31736, TP57577_TGAC_V2_GENE8334
4. an electron-transfer quinone + (S)-dihydroorotate [in] => an electron-transfer quinol + orotate [in] (EC 1.3.5.2; DIHYDROOROTATE-DEHYDROGENASE-RXN; location: inner membrane (sensu Gram-negative Bacteria))
   enzyme: dihydroorotate dehydrogenase, encoded by TP57577_TGAC_V2_GENE4052
5. 5-phospho-α-D-ribose 1-diphosphate + orotate => orotidine 5'-phosphate + diphosphate (EC 2.4.2.10; OROPRIBTRANS-RXN)
   enzyme: orotate phosphoribosyltransferase, encoded by TP57577_TGAC_V2_GENE36892, TP57577_TGAC_V2_GENE17794
6. orotidine 5'-phosphate + H+ => UMP + CO2 (EC 4.1.1.23; OROTPDECARB-RXN)
   enzyme: orotidine-5'-phosphate decarboxylase, encoded by TP57577_TGAC_V2_GENE36892, TP57577_TGAC_V2_GENE17794

Genes (11): TP57577_TGAC_V2_GENE11612, TP57577_TGAC_V2_GENE18713, TP57577_TGAC_V2_GENE3506, TP57577_TGAC_V2_GENE1169, TP57577_TGAC_V2_GENE2908, TP57577_TGAC_V2_GENE7356, TP57577_TGAC_V2_GENE31736, TP57577_TGAC_V2_GENE8334, TP57577_TGAC_V2_GENE4052, TP57577_TGAC_V2_GENE36892, TP57577_TGAC_V2_GENE17794

Identifier: PWY-5686
Synonyms: uridine-5'-phosphate biosynthesis I; de novo biosynthesis of uridine-5'-phosphate I; de novo biosynthesis of uridine-5'-monophosphate I
Pathway class: UMP Biosynthesis
Part of: superpathway of pyrimidine deoxyribonucleotides de novo biosynthesis; superpathway of pyrimidine ribonucleotides de novo biosynthesis
Linked pathways: UMP -> UTP and CTP de novo biosynthesis; L-aspartate -> L-aspartate biosynthesis; L-glutamine -> L-glutamine biosynthesis I
Evidence in the reference record: experimental

Summary (from the reference record of this pathway):
General background: Besides purines (see superpathway of purine nucleotides de novo biosynthesis I) pyrimidines represent the other class of nucleotides found in all living organisms. Pyrimidines belong to the most important cellular components involved in growth, development and reproduction of plants as well as a large number of essential metabolic progressions such as interconversions from sugar to polysaccharides to glycoproteins and phospholipids [PMID 12369616] [PMID 14977572] [PMID 16024685] [PMID 16669783]. The de novo biosynthesis of pyrimidine nucleotide (this pathway) appears to be one of the most ancient biochemical pathways as it is evolutionary conserved in all species. Although the enzymatic steps in this pathway are conserved throughout all living beings some differences in the enzymes are perceptible between plants and other organisms. While in plants the first three steps are catalyzed by three different proteins such as in bacteria mammals proceed via one multifunctional protein, i.e. CAD (Carbamoylphosphate/synthase-Aspartate/transcarbamoylase-Dihydroorotase) [PMID 8619816]. But then, the last two steps of the pathway are carried out by a bi-functional enzyme in plants and mammals (UMP synthetase) [PMID 2876681] [PMID 9490773] whereas bacteria express two separate proteins for that purpose. Insofar, the plant pathway in terms of enzymes resembles a chimera between prokaryotes and other eukaryotic organisms. All the enzymatic steps but one takes place in the chloroplast [PMID 16664505]. The one exception is the reaction catalyzed by dihydroorotate dehydrogenase, forming orotate (OA) from dihydroorotate (DHO) that has been found to occur in the mitochondria. Therefore the de novo pyrimidine biosynthesis pathway is distributed between two different subcellular locations implying the involvement of transporters. These transporters have to organize the transport of DHO into and OR out of the mitochondria to provide the UMP synthase with the substrate for the final reaction that forms UMP. So far, none of those transporters have been identified yet but recent research concerning a large family of nucleoside transporters in Arabidopsis thaliana indicate that some of them may be functional complementary to transporters involved in yeast pyrimidine metabolism such as the yeast uracil permease [PMID 12810710]. About the pathway: The de novo pyrimidine nucleotide biosynthetic pathway comprises of six enzymatic steps converting carbamoyl phosphate (CP), aspartate and 5-phosphoribosyl-1-pyrophosphate (PRPP) to the first pyrimidin, i.e. uridine-5'-monophosphate (UMP). The first enzyme, carbamoylphosphate synthase (CPSase) forms carbamoyl-phosphate which is not only an intermediate of pyrimidine synthesis but also a precursor for arginine biosynthesis I (via L-ornithine). The CPAse in plants consists of two subunits which are encoded by different genes. The small subunit (CarA - At3g27740) of CPAse exhibits glutamine amidotransferase activity (EC 6.3.5.5) whereas the large subunit (CarB - At1g29900) catalyzes the CPAse reaction (see ammonium + CO2 + 2 ATP + H2O → carbamoyl-phosphate + 2 ADP + phosphate + 3 H+) and is discussed as having regulatory properties. However, the enzyme has not yet been isolated and functionally characterized in Arabidosis. The next step catalyzed by aspartate transcarbamoylase (ATCase) condensates CP with aspartate and forms carbamoylaspartate (CA) [PMID 8041358] which is cyclizised in the following reaction top form the pyrimidine ring in dihydroorotate. The cDNA of Arabidopsis thaliana encoding for the corresponding enzyme, i.e. dihydroorotase has been isolated but remains to be characterized. The dihydroorotic dehydrogenase, the enzyme oxidizing dihydroorotate to yield orotate has been identified in Arabidopsis by functional complementation of auxotrophic yeast mutants [PMID 1303803] and its purified form shown to be structurally and biochemically different from the corresponding animal enzyme [PMID 12372626]. The final two steps, the condensation of orotate with PRPP forming orotidine 5'-monophosphate (OMP) followed by the decarboylation or OMP to finally form UMP is carried out by the bi-functional UMP synthase. The gene encoding this enzyme merges orotate phosphoribosyltransferase activity (5'-domain) and orotidylate decarboxylase acitivity (3'-domain) which has been shown by functional complementation in yeast mutants deficient in either one of those activities [PMID 8041358]. This step is considered as the rate-limiting step of the overall de novo biosynthesis of pyrimidine nucleotides [PMID 9490773].
